miR-455-5p (seed AUGUGCC)
Macaca mulatta, TargetScanHuman 8.0

Members: mml-miR-455-5p UAUGUGCCUUUGGACUACAUCG

Method: default predictions from seed matches in 3' UTRs; a lower score predicts stronger repression; sites lie in this species' sequence aligned to the human 3' UTR, and genes are matched by the human symbol

Cumulative weighted context++ score -0.4 or lower (28):
- NRXN1 (neurexin 1)
- NCK2 (NCK adaptor protein 2)
- CDC50A (cell division cycle 50 P4-ATPase accessory subunit A)
- SRSF7 (serine and arginine rich splicing factor 7)
- ROMO1 (reactive oxygen species modulator 1)
- CPEB1 (cytoplasmic polyadenylation element binding protein 1)
- GDAP2 (ganglioside induced differentiation associated protein 2)
- ENPP5 (ectonucleotide pyrophosphatase/phosphodiesterase family member 5)
- SOCS3 (suppressor of cytokine signaling 3)
- TMEM167A (transmembrane protein 167A)
- INTS13 (integrator complex subunit 13)
- RANBP3 (RAN binding protein 3)
- PPP1R12A (protein phosphatase 1 regulatory subunit 12A)
- TMED2 (transmembrane p24 trafficking protein 2)
- LUC7L3 (LUC7 like 3 pre-mRNA splicing factor)
- TAOK1 (TAO kinase 1)
- CACNB4 (calcium voltage-gated channel auxiliary subunit beta 4)
- WDR45B (WD repeat domain 45B)
- PJA2 (praja ring finger ubiquitin ligase 2)
- PARVA (parvin alpha)
- CENPP (centromere protein P)
- ADD3 (adducin 3)
- RIC3 (RIC3 acetylcholine receptor chaperone)
- TTC17 (tetratricopeptide repeat domain 17)
- TRAK2 (trafficking kinesin protein 2)
- LAYN (layilin)
- NXPH1 (neurexophilin 1)
- MYLIP (myosin regulatory light chain interacting protein)

Score from -0.4 to -0.2 (84):
- AAGAB (alpha and gamma adaptin binding protein)
- AL031666.2
- ANKRD27 (ankyrin repeat domain 27)
- ARHGEF17 (Rho guanine nucleotide exchange factor 17)
- ARMC10 (armadillo repeat containing 10)
- ARRDC3 (arrestin domain containing 3)
- BAZ1B (bromodomain adjacent to zinc finger domain 1B)
- BAZ2B (bromodomain adjacent to zinc finger domain 2B)
- BRD1 (bromodomain containing 1)
- CDH22 (cadherin 22)
- CDK13 (cyclin dependent kinase 13)
- CDK14 (cyclin dependent kinase 14)
- CPEB3 (cytoplasmic polyadenylation element binding protein 3)
- DERL2 (derlin 2)
- DOCK9 (dedicator of cytokinesis 9)
- DYNC1LI2 (dynein cytoplasmic 1 light intermediate chain 2)
- EPHA8 (EPH receptor A8)
- ESRRG (estrogen related receptor gamma)
- ETS1 (ETS proto-oncogene 1, transcription factor)
- FBXO30 (F-box protein 30)
- FBXO33 (F-box protein 33)
- FICD (FIC domain protein adenylyltransferase)
- FOXN3 (forkhead box N3)
- GABRB2 (gamma-aminobutyric acid type A receptor subunit beta2)
- GALNT13 (polypeptide N-acetylgalactosaminyltransferase 13)
- GJC1 (gap junction protein gamma 1)
- GLIS3 (GLIS family zinc finger 3)
- GMEB1 (glucocorticoid modulatory element binding protein 1)
- GPRIN3 (GPRIN family member 3)
- GREM1 (gremlin 1, DAN family BMP antagonist)
- HAS2 (hyaluronan synthase 2)
- IPO7 (importin 7)
- IRF2 (interferon regulatory factor 2)
- JDP2 (Jun dimerization protein 2)
- KANK4 (KN motif and ankyrin repeat domains 4)
- KCNJ2 (potassium inwardly rectifying channel subfamily J member 2)
- KDR (kinase insert domain receptor)
- KDSR (3-ketodihydrosphingosine reductase)
- KIF3A (kinesin family member 3A)
- KLHL23 (kelch like family member 23)
- KPNA1 (karyopherin subunit alpha 1)
- LIN28B (lin-28 homolog B)
- MAN1A1 (mannosidase alpha class 1A member 1)
- MEMO1 (mediator of cell motility 1)
- MFAP3L (microfibril associated protein 3 like)
- MOB3C (MOB kinase activator 3C)
- MPV17 (mitochondrial inner membrane protein MPV17)
- MTF2 (metal response element binding transcription factor 2)
- MXD1 (MAX dimerization protein 1)
- NAA50 (N-alpha-acetyltransferase 50, NatE catalytic subunit)
- NDFIP1 (Nedd4 family interacting protein 1)
- NR4A2 (nuclear receptor subfamily 4 group A member 2)
- NRIP1 (nuclear receptor interacting protein 1)
- PAPOLG (poly(A) polymerase gamma)
- PEDS1 (plasmanylethanolamine desaturase 1)
- PI15 (peptidase inhibitor 15)
- PIK3CB (phosphatidylinositol-4,5-bisphosphate 3-kinase catalytic subunit beta)
- PLCXD3 (phosphatidylinositol specific phospholipase C X domain containing 3)
- PLXNC1 (plexin C1)
- PNISR (PNN interacting serine and arginine rich protein)
- PNRC1 (proline rich nuclear receptor coactivator 1)
- POU6F2 (POU class 6 homeobox 2)
- PRMT1 (protein arginine methyltransferase 1)
- PTPRS (protein tyrosine phosphatase receptor type S)
- RAB18 (RAB18, member RAS oncogene family)
- RAB2A (RAB2A, member RAS oncogene family)
- RASSF3 (Ras association domain family member 3)
- RPS6KB1 (ribosomal protein S6 kinase B1)
- SECISBP2L (SECIS binding protein 2 like)
- SERP1 (stress associated endoplasmic reticulum protein 1)
- SHOC2 (SHOC2 leucine rich repeat scaffold protein)
- STK24 (serine/threonine kinase 24)
- STT3B (STT3 oligosaccharyltransferase complex catalytic subunit B)
- THSD7A (thrombospondin type 1 domain containing 7A)
- TMEM189-UBE2V1
- TMEM86A (transmembrane protein 86A)
- TNFAIP8 (TNF alpha induced protein 8)
- TNPO1 (transportin 1)
- TSHZ3 (teashirt zinc finger homeobox 3)
- UBASH3B (ubiquitin associated and SH3 domain containing B)
- UBE2V1 (ubiquitin conjugating enzyme E2 V1)
- USP3 (ubiquitin specific peptidase 3)
- ZNF292 (zinc finger protein 292)
- ZNF488 (zinc finger protein 488)

Score weaker than -0.2, or not scored (139):
- ABI2 (abl interactor 2)
- ADGRL3 (adhesion G protein-coupled receptor L3)
- ADNP (activity dependent neuroprotector homeobox)
- AP005482.1
- ARID1A (AT-rich interaction domain 1A)
- ARK2C (arkadia (RNF111) C-terminal like ring finger ubiquitin ligase 2C)
- ATP13A3 (ATPase 13A3)
- BEND4 (BEN domain containing 4)
- BLTP3B (bridge-like lipid transfer protein family member 3B)
- C3orf14
- CACNA1C (calcium voltage-gated channel subunit alpha1 C)
- CAST (calpastatin)
- CASZ1 (castor zinc finger 1)
- CD47 (CD47 molecule)
- CDC73 (cell division cycle 73)
- CDH7 (cadherin 7)
- CDKN1B (cyclin dependent kinase inhibitor 1B)
- CDS2 (CDP-diacylglycerol synthase 2)
- CDYL2 (chromodomain Y like 2)
- CFAP263 (cilia and flagella associated protein 263)
- CHST7 (carbohydrate sulfotransferase 7)
- CLK3 (CDC like kinase 3)
- CLOCK (clock circadian regulator)
- CLSTN2 (calsyntenin 2)
- CNOT12 (CCR4-NOT transcription complex subunit 12)
- COQ4 (coenzyme Q4)
- CPA4 (carboxypeptidase A4)
- CPEB4 (cytoplasmic polyadenylation element binding protein 4)
- CPSF7 (cleavage and polyadenylation specific factor 7)
- CTNND1 (catenin delta 1)
- DCAF5 (DDB1 and CUL4 associated factor 5)
- DHX40 (DEAH-box helicase 40)
- DLGAP4 (DLG associated protein 4)
- DLST (dihydrolipoamide S-succinyltransferase)
- DMXL1 (Dmx like 1)
- DNAAF9 (dynein axonemal assembly factor 9)
- DYRK1A (dual specificity tyrosine phosphorylation regulated kinase 1A)
- EBF1 (EBF transcription factor 1)
- EPDR1 (ependymin related 1)
- EPHA5 (EPH receptor A5)
- EPN2 (epsin 2)
- ERBB4 (erb-b2 receptor tyrosine kinase 4)
- FBXL7 (F-box and leucine rich repeat protein 7)
- FBXO42 (F-box protein 42)
- FIGN (fidgetin, microtubule severing factor)
- FRMPD4 (FERM and PDZ domain containing 4)
- FZD5 (frizzled class receptor 5)
- GBA1 (glucosylceramidase beta 1)
- HCFC2 (host cell factor C2)
- HOXB6 (homeobox B6)
- IGF1R (insulin like growth factor 1 receptor)
- INPP5K (inositol polyphosphate-5-phosphatase K)
- INTS6 (integrator complex subunit 6)
- INTU (inturned planar cell polarity protein)
- ITGA8 (integrin subunit alpha 8)
- KCNMB3 (potassium calcium-activated channel subfamily M regulatory beta subunit 3)
- KCTD16 (potassium channel tetramerization domain containing 16)
- KDM3B (lysine demethylase 3B)
- KDM6A (lysine demethylase 6A)
- KIF1B (kinesin family member 1B)
- KLHL15 (kelch like family member 15)
- KMT2D (lysine methyltransferase 2D)
- KPNA3 (karyopherin subunit alpha 3)
- LDLRAD4 (low density lipoprotein receptor class A domain containing 4)
- LHX9 (LIM homeobox 9)
- LIN7A (lin-7 homolog A, crumbs cell polarity complex component)
- LRRC40 (leucine rich repeat containing 40)
- MALSU1 (mitochondrial assembly of ribosomal large subunit 1)
- MFHAS1 (multifunctional ROCO family signaling regulator 1)
- MGAT5 (alpha-1,6-mannosylglycoprotein 6-beta-N-acetylglucosaminyltransferase)
- MNMIP1 (manchette microtubule inner protein 1)
- MPLKIP (M-phase specific PLK1 interacting protein)
- NLK (nemo like kinase)
- NMT2 (N-myristoyltransferase 2)
- NPAS3 (neuronal PAS domain protein 3)
- NR3C2 (nuclear receptor subfamily 3 group C member 2)
- OCIAD2 (OCIA domain containing 2)
- OSBP2 (oxysterol binding protein 2)
- PAG1 (phosphoprotein membrane anchor with glycosphingolipid microdomains 1)
- PATL1 (PAT1 homolog 1, processing body mRNA decay factor)
- PCDH1 (protocadherin 1)
- PDGFRA (platelet derived growth factor receptor alpha)
- PDK2 (pyruvate dehydrogenase kinase 2)
- PEAK1 (pseudopodium enriched atypical kinase 1)
- PHF12 (PHD finger protein 12)
- PLCG1 (phospholipase C gamma 1)
- PLEKHA6 (pleckstrin homology domain containing A6)
- PLXDC2 (plexin domain containing 2)
- PPIP5K2 (diphosphoinositol pentakisphosphate kinase 2)
- PPP2R5A (protein phosphatase 2 regulatory subunit B'alpha)
- PTGFRN (prostaglandin F2 receptor inhibitor)
- PTPRJ (protein tyrosine phosphatase receptor type J)
- R3HDM2 (R3H domain containing 2)
- RAF1 (Raf-1 proto-oncogene, serine/threonine kinase)
- RBIS (ribosomal biogenesis factor)
- RC3H1 (ring finger and CCCH-type domains 1)
- RFX7 (regulatory factor X7)
- RIMS4 (regulating synaptic membrane exocytosis 4)
- RIN2 (Ras and Rab interactor 2)
- RNF111 (ring finger protein 111)
- RNF38 (ring finger protein 38)
- RNF44 (ring finger protein 44)
- RPS6KA3 (ribosomal protein S6 kinase A3)
- RUNX2 (RUNX family transcription factor 2)
- S1PR1 (sphingosine-1-phosphate receptor 1)
- SESN3 (sestrin 3)
- SH3PXD2A (SH3 and PX domains 2A)
- SHC3 (SHC adaptor protein 3)
- SHH (sonic hedgehog signaling molecule)
- SHROOM1 (shroom family member 1)
- SMURF2 (SMAD specific E3 ubiquitin protein ligase 2)
- SORCS2 (sortilin related VPS10 domain containing receptor 2)
- SOX11 (SRY-box transcription factor 11)
- SP3 (Sp3 transcription factor)
- SPINDOC (spindlin interactor and repressor of chromatin binding)
- SUZ12 (SUZ12 polycomb repressive complex 2 subunit)
- TAF4 (TATA-box binding protein associated factor 4)
- TBL1XR1 (TBL1X/Y related 1)
- TJP1 (tight junction protein 1)
- TMEM33 (transmembrane protein 33)
- TNRC6B (trinucleotide repeat containing adaptor 6B)
- TOMM22 (translocase of outer mitochondrial membrane 22)
- TPCN1 (two pore segment channel 1)
- TPR (translocated promoter region, nuclear basket protein)
- TRIM33 (tripartite motif containing 33)
- UBE2K (ubiquitin conjugating enzyme E2 K)
- USP15 (ubiquitin specific peptidase 15)
- USP47 (ubiquitin specific peptidase 47)
- USP9X (ubiquitin specific peptidase 9 X-linked)
- VCAN (versican)
- VKORC1L1 (vitamin K epoxide reductase complex subunit 1 like 1)
- WDR41 (WD repeat domain 41)
- WDR72 (WD repeat domain 72)
- XPO5 (exportin 5)
- ZBTB8B (zinc finger and BTB domain containing 8B)
- ZFAND5 (zinc finger AN1-type containing 5)
- ZFPM2 (zinc finger protein, FOG family member 2)
- ZNF516 (zinc finger protein 516)
- ZNRF1 (zinc and ring finger 1)
